Chloroalkane and chloroalkene degradation - Cellulomonas shaoxiangyii
KEGG pathway celz00625
Organism: Cellulomonas shaoxiangyii (Prokaryotes > Bacteria > Actinomycetota > Cellulomonas)
Genes are placed on KEGG's reference pathway by orthology. The organism may not use every step.
Class: Metabolism > Xenobiotics biodegradation and metabolism

Reactions:
Chloroacetic acid => Glycolate. Chloroacetic acid + H2O <=> Glycolate + Hydrochloric acid (R05287, EC 3.8.1.2, 3.8.1.3). Catalysed by 2-haloacid dehalogenase: E5225_15900; haloacetate dehalogenase: E5225_15255.
trans-3-Chloro-2-propene-1-ol => trans-3-Chloroallyl aldehyde. trans-3-Chloro-2-propene-1-ol + NAD+ <=> trans-3-Chloroallyl aldehyde + NADH + H+ (R05233, EC 1.1.1.1). Catalysed by alcohol dehydrogenase: E5225_03510; acetaldehyde dehydrogenase / alcohol dehydrogenase: adhE (E5225_12785).
cis-3-Chloro-2-propene-1-ol => cis-3-Chloroallyl aldehyde. cis-3-Chloro-2-propene-1-ol + NAD+ <=> cis-3-Chloroallyl aldehyde + NADH + H+ (R05234, EC 1.1.1.1). Catalysed by alcohol dehydrogenase: E5225_03510; acetaldehyde dehydrogenase / alcohol dehydrogenase: adhE.
